Taurine and hypotaurine metabolism - Brevibacillus aydinogluensis
KEGG pathway bayd00430
Organism: Brevibacillus aydinogluensis (Prokaryotes > Bacteria > Bacilli > Brevibacillus)
Derived from the reference map by orthology, which does not show that the pathway is active here.
Only part of this genome's gene assignments is listed here.
Class: Metabolism > Metabolism of other amino acids

Reactions
- L-Glutamate => 2-Oxoglutarate. L-Glutamate + NAD+ + H2O <=> 2-Oxoglutarate + Ammonia + NADH + H+ (R00243, EC 1.4.1.2). Catalysed by glutamate dehydrogenase: gdhA (BSPP4475_11190).
- Taurine => 5-L-Glutamyl-taurine. (5-L-Glutamyl)-peptide + Taurine <=> Peptide + 5-L-Glutamyl-taurine (R01687, EC 2.3.2.2). Catalysed by gamma-glutamyltranspeptidase / glutathione hydrolase: ggt (BSPP4475_00695), ggt (BSPP4475_07320), BSPP4475_18170.
- Taurine + Pyruvate <=> Sulfoacetaldehyde + L-Alanine (R05652, EC 2.6.1.77). Catalysed by taurine-pyruvate aminotransferase: BSPP4475_09765.
- L-Alanine <=> Pyruvate. L-Alanine + NAD+ + H2O <=> Pyruvate + Ammonia + NADH + H+ (R00396, EC 1.4.1.1). Catalysed by alanine dehydrogenase: ald (BSPP4475_03205), ald (BSPP4475_11455).
